# MAPK signaling pathway - yeast - Debaryomyces hansenii
KEGG pathway dha04011
Organism: Debaryomyces hansenii (Eukaryotes > Fungi > Ascomycetes > Pichiomycetes)
Derived from the reference map by orthology, which does not show that the pathway is active here.
Class: Environmental Information Processing > Signal transduction

The S. cerevisiae genome encodes multiple MAP kinase orthologs. One (Fus3) mediates cellular response to peptide pheromones. Another (Kss1) permits adjustment to nutrient limiting conditions. A third (Hog1) is necessary for survival under hyperosmotic conditions. A fourth (Slt2/Mpk1) is required for repair of injuries to the cell wall. As in mammalian cells, these pathways consist of a conserved module in which three kinases phosphorylate each other in sequence. The MAPK is phosphorylated by the MAPK/ERK kinase (MAPKK/MEK), which is itself phosphorylated by a MEK kinase (MAPKKK/MEKK).

## Interactions and regulation (reference wiring, genes placed by orthology)
- DEHA2F19580g [MFAL] activates DEHA2A10736g [STE2].
- DEHA2A10736g [STE2] activates DEHA2D13618g [GPA1].
- DEHA2D13618g [GPA1] dissociates from the complex of DEHA2G24024g [GNG] + DEHA2C16368g [GNB1].
- The complex of DEHA2G24024g [GNG] + DEHA2C16368g [GNB1] activates DEHA2F13728g [FAR1] and the complex of DEHA2E22220g [PAK1] + DEHA2B12430g [CLA4].
- DEHA2F13728g [FAR1] binds DEHA2E11836g [CDC24].
- DEHA2E11836g [CDC24] activates DEHA2G14168g [CDC42].
- DEHA2G14168g [CDC42] activates the complex of DEHA2E22220g [PAK1] + DEHA2B12430g [CLA4] and DEHA2E14366g [BNI1].
- DEHA2A09680g [CSNK1]/DEHA2D03762g [CSNK1] inhibits DEHA2A10736g [STE2] and DEHA2D04004g [STE3] by phosphorylation.
- DEHA2D04004g [STE3] activates DEHA2D13618g [GPA1].
- DEHA2D03718g [NEDD4] inhibits DEHA2A10736g [STE2] and DEHA2D04004g [STE3] by ubiquitination.
- DEHA2E10164g [SST2] inhibits DEHA2D13618g [GPA1].
- DEHA2D18150g [RGA1_2] inhibits DEHA2G14168g [CDC42].
- DEHA2G18898g [BEM3] inhibits DEHA2G14168g [CDC42].
- DEHA2E21670g [BEM1] binds DEHA2G14168g [CDC42], the complex of DEHA2E22220g [PAK1] + DEHA2B12430g [CLA4] and DEHA2E11836g [CDC24].
- DEHA2E22220g [PAK1] activates DEHA2B05016g [STE11] by phosphorylation.
- DEHA2B05016g [STE11] activates DEHA2F14498g [STE7] by phosphorylation.
- DEHA2F14498g [STE7] activates DEHA2E03586g [ERK]/DEHA2E20086g [ERK] by phosphorylation.
- DEHA2E03586g [ERK]/DEHA2E20086g [ERK] activates DEHA2E14366g [BNI1], DEHA2F25894g [STE12] and DEHA2F13728g [FAR1] by phosphorylation.
- DEHA2F13728g [FAR1] inhibits DEHA2G10714g [CDC28].
- DEHA2F25894g [STE12] binds DEHA2F22506g [MCM1].
- DEHA2D17490g [STE50] binds DEHA2B05016g [STE11].
- DEHA2G04510g [PTP2_3]/DEHA2G16940g [PTP2_3] inhibits DEHA2E03586g [ERK]/DEHA2E20086g [ERK] by dephosphorylation.
- DEHA2D02926g [MSG5] inhibits DEHA2E03586g [ERK]/DEHA2E20086g [ERK] by dephosphorylation.
- DEHA2G04906g [PDPK1]/DEHA2G09592g [PDPK1] activates DEHA2G13904g [PRKCA] by phosphorylation.
- DEHA2G13904g [PRKCA] activates DEHA2C17314g [BCK1] by phosphorylation.
- DEHA2C17314g [BCK1] activates DEHA2C15972g [MKK1_2] by phosphorylation.
- DEHA2C15972g [MKK1_2] activates DEHA2E18348g [MAPK7] by phosphorylation.
- DEHA2E18348g [MAPK7] activates DEHA2B02882g [RLM1] by phosphorylation.
- DEHA2E18348g [MAPK7] activates DEHA2D02508g [PAF1] and the complex of DEHA2B06600g [SWI4] + DEHA2E13706g [SWI6].
- DEHA2E18348g [MAPK7] indirectly inhibits DEHA2A08668g [MIH1].
- DEHA2A08668g [MIH1] activates the complex of DEHA2G10714g [CDC28] + DEHA2A01760g [CLB2] by dephosphorylation.
- DEHA2D02508g [PAF1] induces expression of DEHA2A07326g [1,3-beta-glucan synthase]/DEHA2C01870g [1,3-beta-glucan synthase].
- DEHA2B02882g [RLM1] induces expression of DEHA2A07326g [1,3-beta-glucan synthase]/DEHA2C01870g [1,3-beta-glucan synthase].
- DEHA2G04510g [PTP2_3]/DEHA2G16940g [PTP2_3] inhibits DEHA2E18348g [MAPK7] by dephosphorylation.
- DEHA2D02926g [MSG5] inhibits DEHA2E18348g [MAPK7] by dephosphorylation.
- DEHA2B10450g [WSC]/DEHA2C04862g [WSC] activates DEHA2G05456g [ROM1_2].
- DEHA2G05456g [ROM1_2] activates DEHA2B11550g [RHOA].
- DEHA2B11550g [RHOA] activates DEHA2G13904g [PRKCA] and the complex of DEHA2E18436g [BNR1] + DEHA2E14366g [BNI1].
- DEHA2B08910g [TUS1] activates DEHA2B11550g [RHOA].
- DEHA2A05390g [BEM2] inhibits DEHA2B11550g [RHOA].
- DEHA2G12122g [SAC7] inhibits DEHA2B11550g [RHOA].
- DEHA2E16588g [SPA2] activates DEHA2C15972g [MKK1_2] and DEHA2E18348g [MAPK7].
- DEHA2E13706g [SWI6] induces expression of DEHA2A07326g [1,3-beta-glucan synthase]/DEHA2C01870g [1,3-beta-glucan synthase].
- DEHA2C03806g [SHO1] activates DEHA2G14168g [CDC42].
- DEHA2C03806g [SHO1] binds DEHA2B05016g [STE11], DEHA2D17490g [STE50] and DEHA2C08536g [PBS2].
- DEHA2G14168g [CDC42] activates the complex of DEHA2B12430g [CLA4] + DEHA2E22220g [PAK1].
- DEHA2G14168g [CDC42] binds DEHA2D17490g [STE50].
- The complex of DEHA2B12430g [CLA4] + DEHA2E22220g [PAK1] activates DEHA2B05016g [STE11] by phosphorylation.
- DEHA2B05016g [STE11] activates DEHA2C08536g [PBS2] by phosphorylation.
- DEHA2C08536g [PBS2] activates DEHA2E20944g [P38] by phosphorylation.
- DEHA2E20944g [P38] activates DEHA2D15136g [HOT1] and DEHA2A08382g [MSN2_4] by phosphorylation.
- DEHA2E20944g [P38] inhibits DEHA2D09196g [SKO1] and the complex of DEHA2G13948g [HSL1] + DEHA2E22528g [PRMT5] by phosphorylation.
- DEHA2A08382g [MSN2_4] binds DEHA2F22506g [MCM1].
- DEHA2A08382g [MSN2_4] induces expression of DEHA2B16214g [katE]/DEHA2F10582g [katE].
- DEHA2D15136g [HOT1] induces expression of DEHA2E08140g [GPD1]/DEHA2F09372g [GPD1].
- DEHA2D09196g [SKO1] activates the complex of DEHA2F02464g [SSN6] + DEHA2A13420g [TUP1].
- DEHA2D09196g [SKO1] inhibits and induces expression of DEHA2A06314g [GRE2]/DEHA2D01496g [GRE2].
- The complex of DEHA2F02464g [SSN6] + DEHA2A13420g [TUP1] inhibits and induces expression of DEHA2A06314g [GRE2]/DEHA2D01496g [GRE2].
- The complex of DEHA2G13948g [HSL1] + DEHA2E22528g [PRMT5] inhibits DEHA2D03014g [SWE1].
- DEHA2D03014g [SWE1] inhibits the complex of DEHA2G10714g [CDC28] + DEHA2A01760g [CLB2] by phosphorylation.
- DEHA2F03982g [OPY2] binds DEHA2D17490g [STE50].
- DEHA2E17512g [SLN1] activates DEHA2C10890g [YPD1] by phosphorylation.
- DEHA2C10890g [YPD1] inhibits DEHA2F25014g [SSK1] by phosphorylation.
- DEHA2F25014g [SSK1] activates DEHA2C08910g [SSK2] by phosphorylation.
- DEHA2C08910g [SSK2] activates DEHA2C08536g [PBS2] by phosphorylation.
- DEHA2C02816g [PTC1] inhibits DEHA2E20944g [P38] by dephosphorylation.
- DEHA2G04510g [PTP2_3]/DEHA2G16940g [PTP2_3] inhibits DEHA2E20944g [P38] by dephosphorylation.
- DEHA2C03806g [SHO1] activates DEHA2E11836g [CDC24].
- DEHA2G14168g [CDC42] activates DEHA2E22220g [PAK1] and DEHA2G12584g [YWHAE].
- DEHA2G12584g [YWHAE] activates DEHA2E22220g [PAK1].
- DEHA2D17490g [STE50] activates DEHA2B05016g [STE11].
- DEHA2F03982g [OPY2] activates DEHA2D17490g [STE50].
- DEHA2F25894g [STE12] binds DEHA2G13794g [TEAD].

## Genes
- DEHA2F19580g: DEHA2F19580p [K11234]
- DEHA2A10736g: DEHA2A10736p [K11213]
- DEHA2D04004g: DEHA2D04004p [K04627]
- DEHA2A09680g: DEHA2A09680p [K02218; EC 2.7.11.1]
- DEHA2D03762g: DEHA2D03762p [K02218; EC 2.7.11.1]
- DEHA2D03718g: DEHA2D03718p [K10591; EC 2.3.2.26]
- DEHA2D13618g: DEHA2D13618p [K19860]
- DEHA2C16368g: DEHA2C16368p [K04536]
- DEHA2G24024g: DEHA2G24024p [K07973]
- DEHA2E10164g: DEHA2E10164p [K19838]
- DEHA2E11836g: DEHA2E11836p [K11236]
- DEHA2G14168g: DEHA2G14168p [K04393]
- DEHA2D18150g: DEHA2D18150p [K19839]
- DEHA2G18898g: DEHA2G18898p [K19840]
- DEHA2E21670g: DEHA2E21670p [K11237]
- DEHA2E22220g: DEHA2E22220p [K04409; EC 2.7.11.1]
- DEHA2B12430g: DEHA2B12430p [K19833; EC 2.7.11.1]
- DEHA2E14366g: DEHA2E14366p [K11238]
- DEHA2B05016g: DEHA2B05016p [K11228; EC 2.7.11.25]
- DEHA2D17490g: DEHA2D17490p [K19841]
- DEHA2F14498g: DEHA2F14498p [K11226; EC 2.7.12.2]
- DEHA2E03586g: DEHA2E03586p [K04371; EC 2.7.11.24]
- DEHA2E20086g: DEHA2E20086p [K04371; EC 2.7.11.24]
- DEHA2G04510g: DEHA2G04510p [K19806; EC 3.1.3.48]
- DEHA2G16940g: DEHA2G16940p [K19806; EC 3.1.3.48]
- DEHA2D02926g: DEHA2D02926p [K11240; EC 3.1.3.48]
- DEHA2F25894g: DEHA2F25894p [K11215]
- DEHA2F22506g: DEHA2F22506p [K12412]
- DEHA2F13728g: DEHA2F13728p [K06652]
- DEHA2G10714g: DEHA2G10714p [K04563; EC 2.7.11.22]
- DEHA2B10450g: DEHA2B10450p [K11244]
- DEHA2C04862g: DEHA2C04862p [K11244]
- DEHA2G05456g: DEHA2G05456p [K19842]
- DEHA2B08910g: DEHA2B08910p [K19843]
- DEHA2E03982g: DEHA2E03982p [K00888; EC 2.7.1.67]
- DEHA2F18062g: DEHA2F18062p [K00889; EC 2.7.1.68]
- DEHA2B11550g: DEHA2B11550p [K04513]
- DEHA2A05390g: DEHA2A05390p [K19844]
- DEHA2G12122g: DEHA2G12122p [K19845]
- DEHA2E18436g: DEHA2E18436p [K17971]
- DEHA2G13904g: DEHA2G13904p [K02677; EC 2.7.11.13]
- DEHA2G04906g: DEHA2G04906p [K06276; EC 2.7.11.1]
- DEHA2G09592g: DEHA2G09592p [K06276; EC 2.7.11.1]
- DEHA2C17314g: DEHA2C17314p [K11229; EC 2.7.11.25]
- DEHA2C15972g: DEHA2C15972p [K08294; EC 2.7.12.2]
- DEHA2E16588g: DEHA2E16588p [K19846]
- DEHA2E18348g: DEHA2E18348p [K04464; EC 2.7.11.24]
- DEHA2B02882g: DEHA2B02882p [K09265]
- DEHA2A07326g: DEHA2A07326p [K00706; EC 2.4.1.34]
- DEHA2C01870g: DEHA2C01870p [K00706; EC 2.4.1.34]
- DEHA2D02508g: DEHA2D02508p [K15174]
- DEHA2B06600g: DEHA2B06600p [K06649]
- DEHA2E13706g: DEHA2E13706p [K06648]
- DEHA2A08668g: DEHA2A08668p [K02555; EC 3.1.3.48]
- DEHA2A01760g: DEHA2A01760p [K23469]
- DEHA2C03806g: DEHA2C03806p [K11246]
- DEHA2F03982g: DEHA2F03982p [K19850]
- DEHA2E17512g: DEHA2E17512p [K11231; EC 2.7.13.3]
- DEHA2C10890g: DEHA2C10890p [K11232]
- DEHA2F25014g: DEHA2F25014p [K11233]
- DEHA2C08910g: DEHA2C08910p [K11230; EC 2.7.11.25]
- DEHA2C08536g: DEHA2C08536p [K11227; EC 2.7.12.2]
- DEHA2E20944g: DEHA2E20944p [K04441; EC 2.7.11.24]
- DEHA2C02816g: DEHA2C02816p [K19704; EC 3.1.3.16]
- DEHA2D15136g: DEHA2D15136p [K19815]
- DEHA2E08140g: DEHA2E08140p [K00006; EC 1.1.1.8]
- DEHA2F09372g: DEHA2F09372p [K00006; EC 1.1.1.8]
- DEHA2A08382g: DEHA2A08382p [K09468]
- DEHA2B16214g: DEHA2B16214p [K03781; EC 1.11.1.6]
- DEHA2F10582g: DEHA2F10582p [K03781; EC 1.11.1.6]
- DEHA2D09196g: DEHA2D09196p [K09051]
- DEHA2F02464g: DEHA2F02464p [K06665]
- DEHA2A13420g: DEHA2A13420p [K06666]
- DEHA2A06314g: DEHA2A06314p [K17741; EC 1.1.1.283]
- DEHA2D01496g: DEHA2D01496p [K17741; EC 1.1.1.283]
- DEHA2G13948g: DEHA2G13948p [K02515; EC 2.7.11.-]
- DEHA2E22528g: DEHA2E22528p [K02516; EC 2.1.1.320]
- DEHA2D03014g: DEHA2D03014p [K03114; EC 2.7.11.1]
- DEHA2A11858g: DEHA2A11858p [K06009; EC 3.4.23.41]
- DEHA2G12584g: DEHA2G12584p [K06630]
- DEHA2G13794g: DEHA2G13794p [K09448]
